# Lipoic acid metabolism - Leisingera sp. NJS204
KEGG pathway lej00785
Organism: Leisingera sp. NJS204 (Prokaryotes > Bacteria > Alphaproteobacteria > Leisingera)
Derived from the reference map by orthology, which does not show that the pathway is active here.
Class: Metabolism > Metabolism of cofactors and vitamins

[Pyruvate oxidation, pyruvate => acetyl-CoA (module M00307, complete in this genome)]
Step 1: Pyruvate + Thiamin diphosphate => 2-(alpha-Hydroxyethyl)thiamine diphosphate. Pyruvate + Thiamin diphosphate <=> 2-(alpha-Hydroxyethyl)thiamine diphosphate + CO2 (R00014, EC 1.2.4.1). Catalysed by pyruvate dehydrogenase E1 component subunit alpha: pdhA (ETW24_10435); pyruvate dehydrogenase E1 component subunit beta: ETW24_10445; pyruvate dehydrogenase E1 component: ETW24_21470.
Step 2: 2-(alpha-Hydroxyethyl)thiamine diphosphate + Enzyme N6-(lipoyl)lysine <=> [Dihydrolipoyllysine-residue acetyltransferase] S-acetyldihydrolipoyllysine + Thiamin diphosphate (R03270, EC 1.2.4.1). Catalysed by pyruvate dehydrogenase E1 component subunit alpha: pdhA; pyruvate dehydrogenase E1 component subunit beta: ETW24_10445; pyruvate dehydrogenase E1 component: ETW24_21470.
Step 3: [Dihydrolipoyllysine-residue acetyltransferase] S-acetyldihydrolipoyllysine => Acetyl-CoA + Enzyme N6-(dihydrolipoyl)lysine. Acetyl-CoA + Enzyme N6-(dihydrolipoyl)lysine <=> CoA + [Dihydrolipoyllysine-residue acetyltransferase] S-acetyldihydrolipoyllysine (R02569, EC 2.3.1.12). Catalysed by pyruvate dehydrogenase E2 component (dihydrolipoyllysine-residue acetyltransferase): ETW24_10450.
* Alternative to steps 1-3: Pyruvate => Acetyl-CoA. Pyruvate + CoA + NAD+ <=> Acetyl-CoA + CO2 + NADH + H+ (R00209, EC 1.2.1.104). Catalysed by pyruvate dehydrogenase E1 component subunit alpha: pdhA; pyruvate dehydrogenase E1 component subunit beta: ETW24_10445; pyruvate dehydrogenase E1 component: ETW24_21470; dihydrolipoyl dehydrogenase: lpdA (ETW24_10355), lpdA (ETW24_04050), lpdA (ETW24_15530); pyruvate dehydrogenase E2 component (dihydrolipoyllysine-residue acetyltransferase): ETW24_10450.
Step 4: Enzyme N6-(dihydrolipoyl)lysine <=> Enzyme N6-(lipoyl)lysine. Enzyme N6-(dihydrolipoyl)lysine + NAD+ <=> Enzyme N6-(lipoyl)lysine + NADH + H+ (R07618, EC 1.8.1.4). Catalysed by dihydrolipoyl dehydrogenase: lpdA.

[Lipoic acid biosynthesis, plants and bacteria, octanoyl-ACP => dihydrolipoyl-E2/H (module M00881, complete in this genome)]
Step 1: Octanoyl-[acp] => [Lipoyl-carrier protein E2]-N6-octanoyl-L-lysine. Octanoyl-[acp] + Lipoyl-carrier protein E2 <=> [Lipoyl-carrier protein E2]-N6-octanoyl-L-lysine + Acyl-carrier protein (R12427, EC 2.3.1.181). Catalysed by lipoyl(octanoyl) transferase: lipB (ETW24_14290).
Step 2: [Lipoyl-carrier protein E2]-N6-octanoyl-L-lysine => Enzyme N6-(dihydrolipoyl)lysine. [Lipoyl-carrier protein E2]-N6-octanoyl-L-lysine + [Fe-S] cluster scaffold protein carrying a [4Fe-4S]2+ cluster + 2 S-Adenosyl-L-methionine + 2 Reduced [2Fe-2S] ferredoxin + 8 H+ <=> Enzyme N6-(dihydrolipoyl)lysine + [Fe-S] cluster scaffold protein + 2 Hydrogen sulfide + 4 Fe2+ + 2 L-Methionine + 2 5'-Deoxyadenosine + 2 Oxidized [2Fe-2S] ferredoxin (R12423, EC 2.8.1.8). Catalysed by lipoyl synthase: lipA (ETW24_15535), lipA (ETW24_09120).
Step 3: From the substrate of step 1: Octanoyl-[acp] => [Glycine cleavage system H]-N6-octanoyl-L-lysine. Octanoyl-[acp] + Glycine cleavage system H <=> [Glycine cleavage system H]-N6-octanoyl-L-lysine + Acyl-carrier protein (R12428, EC 2.3.1.181). Catalysed by lipoyl(octanoyl) transferase: lipB.
Step 4: [Glycine cleavage system H]-N6-octanoyl-L-lysine => Dihydrolipoylprotein. [Glycine cleavage system H]-N6-octanoyl-L-lysine + [Fe-S] cluster scaffold protein carrying a [4Fe-4S]2+ cluster + 2 S-Adenosyl-L-methionine + 2 Reduced [2Fe-2S] ferredoxin + 8 H+ <=> Dihydrolipoylprotein + [Fe-S] cluster scaffold protein + 2 Hydrogen sulfide + 4 Fe2+ + 2 L-Methionine + 2 5'-Deoxyadenosine + 2 Oxidized [2Fe-2S] ferredoxin (R12424, EC 2.8.1.8). Catalysed by lipoyl synthase: lipA.

[Glycine cleavage system (module M00621, complete in this genome)]
Step 1: Glycine + Lipoylprotein <=> [Protein]-S8-aminomethyldihydrolipoyllysine + CO2 (R03425, EC 1.4.4.2). Catalysed by glycine cleavage system P protein (glycine dehydrogenase): gcvP (ETW24_15560).
Step 2: [Protein]-S8-aminomethyldihydrolipoyllysine + Tetrahydrofolate <=> Dihydrolipoylprotein + 5,10-Methylenetetrahydrofolate + Ammonia (R04125, EC 2.1.2.10). Catalysed by glycine cleavage system T protein (aminomethyltransferase): tdm (ETW24_17925), ETW24_17980, gcvT (ETW24_15550), ETW24_22870.
Step 3: Dihydrolipoylprotein <=> Lipoylprotein. Dihydrolipoylprotein + NAD+ <=> Lipoylprotein + NADH + H+ (R03815, EC 1.8.1.4). Catalysed by dihydrolipoyl dehydrogenase: lpdA.
Step 4: From the substrate of step 2: Glycine + Tetrahydrofolate => Ammonia + 5,10-Methylenetetrahydrofolate. Glycine + Tetrahydrofolate + NAD+ <=> 5,10-Methylenetetrahydrofolate + Ammonia + CO2 + NADH + H+ (R01221, EC 1.4.1.27). Catalysed by glycine cleavage system P protein (glycine dehydrogenase): gcvP; dihydrolipoyl dehydrogenase: lpdA; glycine cleavage system T protein (aminomethyltransferase): tdm, ETW24_17980, gcvT, ETW24_22870; glycine cleavage system H protein: gcvH (ETW24_14905), gcvH (ETW24_15555).

[Further reactions]
* 2-Oxoglutarate + Thiamin diphosphate => 3-Carboxy-1-hydroxypropyl-ThPP. 2-Oxoglutarate + Thiamin diphosphate <=> 3-Carboxy-1-hydroxypropyl-ThPP + CO2 (R00621, EC 1.2.4.2). Catalysed by 2-oxoglutarate dehydrogenase E1 component: ETW24_04075.
* 3-Carboxy-1-hydroxypropyl-ThPP + Enzyme N6-(lipoyl)lysine <=> [Dihydrolipoyllysine-residue succinyltransferase] S-succinyldihydrolipoyllysine + Thiamin diphosphate (R03316, EC 1.2.4.2). Catalysed by 2-oxoglutarate dehydrogenase E1 component: ETW24_04075.
* Links Thiamin diphosphate + 3-Methyl-2-oxobutanoic acid and 2-Methyl-1-hydroxypropyl-ThPP. 3-Methyl-2-oxobutanoic acid + Thiamin diphosphate <=> 2-Methyl-1-hydroxypropyl-ThPP + CO2 (R07599, EC 1.2.4.4). Catalysed by 2-oxoisovalerate dehydrogenase E1 component: ETW24_20360.
* Links 2-Methyl-1-hydroxypropyl-ThPP + Enzyme N6-(lipoyl)lysine and Thiamin diphosphate + [Dihydrolipoyllysine-residue (2-methylpropanoyl)transferase] S-(2-methylpropanoyl)dihydrolipoyllysine. 2-Methyl-1-hydroxypropyl-ThPP + Enzyme N6-(lipoyl)lysine <=> [Dihydrolipoyllysine-residue (2-methylpropanoyl)transferase] S-(2-methylpropanoyl)dihydrolipoyllysine + Thiamin diphosphate (R07600, EC 1.2.4.4). Catalysed by 2-oxoisovalerate dehydrogenase E1 component: ETW24_20360.
* Links Thiamin diphosphate + 4-Methyl-2-oxopentanoate and 3-Methyl-1-hydroxybutyl-ThPP. 4-Methyl-2-oxopentanoate + Thiamin diphosphate <=> 3-Methyl-1-hydroxybutyl-ThPP + CO2 (R07601, EC 1.2.4.4). Catalysed by 2-oxoisovalerate dehydrogenase E1 component: ETW24_20360.
* Links 3-Methyl-1-hydroxybutyl-ThPP + Enzyme N6-(lipoyl)lysine and Thiamin diphosphate + [Dihydrolipoyllysine-residue (2-methylpropanoyl)transferase] S-(3-methylbutanoyl)dihydrolipoyllysine. 3-Methyl-1-hydroxybutyl-ThPP + Enzyme N6-(lipoyl)lysine <=> [Dihydrolipoyllysine-residue (2-methylpropanoyl)transferase] S-(3-methylbutanoyl)dihydrolipoyllysine + Thiamin diphosphate (R07602, EC 1.2.4.4). Catalysed by 2-oxoisovalerate dehydrogenase E1 component: ETW24_20360.
* Links Thiamin diphosphate + (S)-3-Methyl-2-oxopentanoic acid and 2-Methyl-1-hydroxybutyl-ThPP. (S)-3-Methyl-2-oxopentanoic acid + Thiamin diphosphate <=> 2-Methyl-1-hydroxybutyl-ThPP + CO2 (R07603, EC 1.2.4.4). Catalysed by 2-oxoisovalerate dehydrogenase E1 component: ETW24_20360.
* Links 2-Methyl-1-hydroxybutyl-ThPP + Enzyme N6-(lipoyl)lysine and Thiamin diphosphate + [Dihydrolipoyllysine-residue (2-methylpropanoyl)transferase] S-(2-methylbutanoyl)dihydrolipoyllysine. 2-Methyl-1-hydroxybutyl-ThPP + Enzyme N6-(lipoyl)lysine <=> [Dihydrolipoyllysine-residue (2-methylpropanoyl)transferase] S-(2-methylbutanoyl)dihydrolipoyllysine + Thiamin diphosphate (R07604, EC 1.2.4.4). Catalysed by 2-oxoisovalerate dehydrogenase E1 component: ETW24_20360.
* [Dihydrolipoyllysine-residue succinyltransferase] S-glutaryldihydrolipoyllysine => Enzyme N6-(dihydrolipoyl)lysine + Glutaryl-CoA. Glutaryl-CoA + Enzyme N6-(dihydrolipoyl)lysine <=> CoA + [Dihydrolipoyllysine-residue succinyltransferase] S-glutaryldihydrolipoyllysine (R02571, EC 2.3.1.61). Catalysed by 2-oxoglutarate dehydrogenase E2 component (dihydrolipoamide succinyltransferase): odhB (ETW24_04070).
* [Dihydrolipoyllysine-residue succinyltransferase] S-succinyldihydrolipoyllysine => Succinyl-CoA + Enzyme N6-(dihydrolipoyl)lysine. Succinyl-CoA + Enzyme N6-(dihydrolipoyl)lysine <=> CoA + [Dihydrolipoyllysine-residue succinyltransferase] S-succinyldihydrolipoyllysine (R02570, EC 2.3.1.61). Catalysed by 2-oxoglutarate dehydrogenase E2 component (dihydrolipoamide succinyltransferase): odhB.

[Modules complete in this genome]
* Glycine cleavage system (M00621)
* Pyruvate oxidation, pyruvate => acetyl-CoA (M00307)
* Lipoic acid biosynthesis, plants and bacteria, octanoyl-ACP => dihydrolipoyl-E2/H (M00881)
